Organism: Homo sapiens
Category: Drug Action

## Reactions among these elements
1. Adenosine triphosphate => cAMP + Pyrophosphate; enzyme: Adenylate cyclase type 1 (ADCY1), Adenylyl cyclase complex (ADCY1, ADCY2, ADCY3, ADCY5, ADCY6, ADCY7, ADCY8, ADCY9, ADCY4)
2. Adenosine triphosphate => cAMP + 2 Phosphate; enzyme: Adenylate cyclase type 1 (ADCY1)
3. L-Glutamic acid <=> γ-Aminobutyric acid + Carbon dioxide; enzyme: Glutamate decarboxylase 1 (GAD1)

## Proteins
Gamma-aminobutyric acid receptor subunit beta-2 (GABRB2, P47870); Gamma-aminobutyric acid receptor subunit gamma-2 (GABRG2, P18507); Gamma-aminobutyric acid receptor subunit alpha-1 (GABRA1, P14867); Adenylate cyclase type 1 (ADCY1, Q08828); Vesicular inhibitory amino acid transporter (SLC32A1, Q9H598); Voltage-dependent P/Q-type calcium channel subunit alpha-1A (CACNA1A, O00555); Glutamate decarboxylase 1 (GAD1, Q99259)

## Genes in the diagram
GABBR2

## Compounds and other labels in the diagram
Adenosine triphosphate; Bromazepam; Calcium; Carbon dioxide; Chloride ion; Conformational Change; L-Glutamic acid; Magnesium; Pyridoxal 5'-phosphate; Pyrophosphate; γ-Aminobutyric acid

## Summary
Bromazepam is a short-acting benzodiazepine with intermediate onset commonly used to treat panic disorders and severe anxiety. Bromazepam is a lipophilic, long-acting benzodiazepine and with sedative, hypnotic, anxiolytic and skeletal muscle relaxant properties. It does not possess any antidepressant qualities. Bromazepam, like other benzodiazepines, presents a risk of abuse, misuse, and dependence. According to many psychiatric experts, Bromazepam has a greater abuse potential than other benzodiazepines because of fast resorption and rapid onset of action. Bromazepam allosterically binds on the benzodiazepine receptors in the post-synaptic GABA-A ligand-gated chloride channel in different sites of the central nervous system (CNS). This binding will result in an increase on the GABA inhibitory effects which is translated as an increase in the flow of chloride ions into the cell causing hyperpolarization and stabilization of the cellular plasma membrane, ultimately leading to a sedative-like effect.

## References
PMID 2465923, PMID 15489334, PMID 2847710, PMID 25124326, PMID 27789573, PMID 8264558, PMID 11328646, PMID 16924025, PMID 20485450, PMID 8088791, PMID 1549570, PMID 1683462, PMID 24482543

Pathway: Bromazepam Action Pathway (SMP0125070, PW126603)